Arginine and proline metabolism in Shewanella japonica KCTC 22435
Subsystem of EMBL GEMs Shewanella japonica KCTC 22435, a genome-scale metabolic model of Shewanella japonica KCTC 22435. It holds 32 reactions and 34 genes.
The model file names no subsystems; reactions are grouped by the subsystem or pathway that their identifiers have in BiGG, VMH, KEGG or MetaCyc, so a group may be only a fragment of its pathway.

1. Acetylornithine deacetylase (ACODA), EC 3.5.1.16
   N2-Acetyl-L-ornithine + H2O → Acetate + Ornithine  (cytosol)
   Genes: WP_055026240.1

2. Ornithine carbamoyltransferase (OCBT), EC 2.1.3.3
   Carbamoyl phosphate + Ornithine ⇌ L-Citrulline + H+ + Phosphate  (cytosol)
   Genes: WP_055026237.1

3. Argininosuccinate synthase (ARGSS), EC 6.3.4.5
   L-Aspartate + ATP + L-Citrulline → AMP + N(omega)-(L-Arginino)succinate + H+ + Diphosphate  (cytosol)
   Genes: WP_080917142.1 or WP_080917144.1

4. Argininosuccinate lyase (ARGSL), EC 4.3.2.1
   N(omega)-(L-Arginino)succinate ⇌ L-Arginine + Fumarate  (cytosol)
   Genes: WP_080917142.1

5. Arginine decarboxylase (ARGDC), EC 4.1.1.19
   L-Arginine + H+ → Agmatine + CO2  (cytosol)
   Genes: WP_055023330.1

6. Agmatinase (AGMT), EC 3.5.3.11
   Agmatine + H2O → Putrescine + Urea  (cytosol)
   Genes: WP_055023328.1

7. Putrescine Transaminase (PTRCTA), EC 2.6.1.82
   2-Oxoglutarate + Putrescine → 4-Aminobutanal + L-Glutamate  (cytosol)

8. Aminobutyraldehyde dehydrogenase (ABUTD), EC 1.2.1.3
   4-Aminobutanal + H2O + NAD+ → 4-Aminobutanoate + 2 H+ + NADH  (cytosol)
   Genes: WP_080915645.1

9. N-acetylglutamate synthase (ACGS), EC 2.3.1.1
   Acetyl-CoA + L-Glutamate → N-Acetyl-L-glutamate + CoA + H+  (cytosol)
   Genes: WP_055025223.1

10. Acetylglutamate kinase (ACGK), EC 2.7.2.8
   N-Acetyl-L-glutamate + ATP → N-Acetyl-L-glutamyl 5-phosphate + ADP  (cytosol)
   Genes: WP_055026238.1

11. N-acetyl-g-glutamyl-phosphate reductase (AGPR), EC 1.2.1.38
   N-Acetyl-L-glutamate 5-semialdehyde + NADP+ + Phosphate ⇌ N-Acetyl-L-glutamyl 5-phosphate + H+ + NADPH  (cytosol)
   Genes: WP_080917146.1

12. Acetylornithine transaminase (ACOTA), EC 2.6.1.11
   N2-Acetyl-L-ornithine + 2-Oxoglutarate ⇌ N-Acetyl-L-glutamate 5-semialdehyde + L-Glutamate  (cytosol)
   Genes: WP_055024949.1

13. N-acetylornithine deacetylase (NACODA)
   N-Acetyl-L-glutamate 5-semialdehyde + H2O → Acetate + L-Glutamate 5-semialdehyde  (cytosol)
   Genes: WP_055026240.1

14. L-glutamate 5-semialdehyde dehydratase (spontaneous) (G5SADs)
   L-Glutamate 5-semialdehyde → 1-Pyrroline-5-carboxylate + H+ + H2O  (cytosol)
   Genes: none (spontaneous)

15. 1-pyrroline-5-carboxylate dehydrogenase (P5CD), EC 1.5.1.12
   1-Pyrroline-5-carboxylate + 2 H2O + NAD+ → L-Glutamate + H+ + NADH  (cytosol)
   Genes: WP_080914917.1

16. Glutamate 5-kinase (GLU5K), EC 2.7.2.11
   ATP + L-Glutamate → ADP + L-Glutamate 5-phosphate  (cytosol)
   Genes: WP_055024277.1 or WP_080916418.1

17. Glutamate-5-semialdehyde dehydrogenase (G5SD), EC 1.2.1.41
   L-Glutamate 5-phosphate + H+ + NADPH → L-Glutamate 5-semialdehyde + NADP+ + Phosphate  (cytosol)
   Genes: WP_080915172.1 or WP_080917503.1

18. Pyrroline-5-carboxylate reductase (P5CR), EC 1.5.1.2
   1-Pyrroline-5-carboxylate + 2 H+ + NADPH → NADP+ + L-Proline  (cytosol)
   Genes: WP_080915254.1

19. Proline dehydrogenase (PROD2), EC 1.5.99.8
   FAD + L-Proline → 1-Pyrroline-5-carboxylate + FADH2 + H+  (cytosol)
   Genes: WP_080914917.1

20. Spermidine synthase (SPMS), EC 2.5.1.16
   S-Adenosylmethioninamine + Putrescine → 5-Methylthioadenosine + H+ + Spermidine  (cytosol)
   Genes: WP_065107865.1 or WP_080914921.1

21. Methylthioadenosine nucleosidase (MTAN), EC 3.2.2.9
   5-Methylthioadenosine + H2O → 5-Methylthio-D-ribose + Adenine  (cytosol)
   Genes: WP_055024229.1

22. Arginine succinyltransferase (AST), EC 2.3.1.109
   L-Arginine + Succinyl-CoA → CoA + H+ + N2-Succinyl-L-arginine  (cytosol)
   Genes: WP_080916798.1

23. Succinylarginine dihydrolase (SADH), EC 3.5.3.23
   2 H+ + 2 H2O + N2-Succinyl-L-arginine → CO2 + 2 Ammonium + N2-Succinyl-L-ornithine  (cytosol)
   Genes: WP_080915475.1

24. Succinylornithine transaminase (SOTA), EC 2.6.1.81
   2-Oxoglutarate + N2-Succinyl-L-ornithine → L-Glutamate + N2-Succinyl-L-glutamate 5-semialdehyde  (cytosol)
   Genes: WP_055024949.1

25. Succinylglutamic semialdehyde dehydrogenase (SGSAD), EC 1.2.1.71
   H2O + NAD+ + N2-Succinyl-L-glutamate 5-semialdehyde → 2 H+ + NADH + N2-Succinyl-L-glutamate  (cytosol)
   Genes: WP_080916796.1

26. Succinylglutamate desuccinylase (SGDS), EC 3.5.1.96
   H2O + N2-Succinyl-L-glutamate → L-Glutamate + Succinate  (cytosol)
   Genes: WP_080915705.1

27. Adenosylmethionine decarboxylase (ADMDC), EC 4.1.1.50
   S-Adenosyl-L-methionine + H+ → S-Adenosylmethioninamine + CO2  (cytosol)
   Genes: WP_080915941.1

28. Aminopeptidase (pro-gly) (AMPTASEPG)
   H2O + L-Prolinylglycine → Glycine + L-Proline  (cytosol)
   Genes: WP_055024285.1 or WP_065108666.1 or WP_080915556.1 or WP_080916766.1

29. Arginine decarboxylase (ARGDCpp), EC 4.1.1.19
   L-Arginine + H+ → Agmatine + CO2  (periplasm)
   Genes: WP_055023330.1

30. Carbamoyl-phosphate synthase (glutamine-hydrolysing) (CBPS), EC 6.3.5.5
   2 ATP + L-Glutamine + H2O + Bicarbonate → 2 ADP + Carbamoyl phosphate + L-Glutamate + 2 H+ + Phosphate  (cytosol)
   Genes: WP_055023700.1 or WP_055024240.1 or WP_080916410.1 or (WP_055023700.1 and WP_080916410.1)

31. Succinate-semialdehyde dehydrogenase (NAD) (SSALx), EC 1.2.1.24
   H2O + NAD+ + Succinic semialdehyde → 2 H+ + NADH + Succinate  (cytosol)
   Genes: WP_055026325.1 or WP_080915192.1

32. Succinate-semialdehyde dehydrogenase (NADP) (SSALy), EC 1.2.1.79
   H2O + NADP+ + Succinic semialdehyde → 2 H+ + NADPH + Succinate  (cytosol)
   Genes: WP_080915192.1 or WP_080915645.1